Organism: Flavobacterium endophyticum. Proteins placed by automatic annotation (unreviewed entries).

Sub-pathway: protoheme from protoporphyrin-IX
Step 1 of 1: protoporphyrin ferrochelatase (EC 4.98.1.1); coproporphyrin ferrochelatase (EC 4.99.1.9). Genes: hemH (CLV94_1515, A0A495MKH9)
  heme b + 2 H(+) = protoporphyrin IX + Fe(2+) [RHEA:22584]
  Fe-coproporphyrin III + 2 H(+) = coproporphyrin III + Fe(2+) [RHEA:49572]

Pathway: protoheme biosynthesis (porphyrin-containing compound metabolism) in Flavobacterium endophyticum.
